# Protein biosynthesis > translation initiation > Pre-Initiation Complex (PIC) module > eIF3 mRNA-to-PIC binding complex > component eIF3g

Organism: Petunia axillaris
Source: MapMan bin assignment (PLAZA 5.0)

Genes assigned to this bin (2):
- Peaxi162Scf00611g00411
- Peaxi162Scf00445g00046

Identifier: 17.4.1.3.7
Parent bin: Protein biosynthesis > translation initiation > Pre-Initiation Complex (PIC) module > eIF3 mRNA-to-PIC binding complex
